Organism: Adlercreutzia muris. Proteins placed by automatic annotation (unreviewed entries).

Sub-pathway: 4-amino-2-methyl-5-diphosphomethylpyrimidine from 5-amino-1-(5-phospho-D-ribosyl)imidazole
Step 2 of 3: hydroxymethylpyrimidine kinase (EC 2.7.1.49); phosphooxymethylpyrimidine kinase (EC 2.7.4.7). Genes: thiD (F8D48_10665, A0A7C8BQ88)
  4-amino-5-hydroxymethyl-2-methylpyrimidine + ATP = 4-amino-2-methyl-5-(phosphooxymethyl)pyrimidine + ADP + H(+) [RHEA:23096]
  4-amino-2-methyl-5-(phosphooxymethyl)pyrimidine + ATP = 4-amino-2-methyl-5-(diphosphooxymethyl)pyrimidine + ADP [RHEA:19893]

Sub-pathway: 4-methyl-5-(2-phosphoethyl)-thiazole from 5-(2-hydroxyethyl)-4-methylthiazole
Step 1 of 1: hydroxyethylthiazole kinase (EC 2.7.1.50). Genes: thiM (F8D48_09615, A0A7C8BQ41)
  5-(2-hydroxyethyl)-4-methylthiazole + ATP = 4-methyl-5-(2-phosphooxyethyl)-thiazole + ADP + H(+) [RHEA:24212]

Sub-pathway: thiamine phosphate from 4-amino-2-methyl-5-diphosphomethylpyrimidine and 4-methyl-5-(2-phosphoethyl)-thiazole
Step 1 of 1: thiamine phosphate synthase (EC 2.5.1.3). Genes: thiE (F8D48_10675, A0A7C8BPS1)
  2-(2-carboxy-4-methylthiazol-5-yl)ethyl phosphate + 4-amino-2-methyl-5-(diphosphooxymethyl)pyrimidine + 2 H(+) = thiamine phosphate + CO2 + diphosphate [RHEA:47848]
  2-[(2R,5Z)-2-carboxy-4-methylthiazol-5(2H)-ylidene]ethyl phosphate + 4-amino-2-methyl-5-(diphosphooxymethyl)pyrimidine + 2 H(+) = thiamine phosphate + CO2 + diphosphate [RHEA:47844]
  4-methyl-5-(2-phosphooxyethyl)-thiazole + 4-amino-2-methyl-5-(diphosphooxymethyl)pyrimidine + H(+) = thiamine phosphate + diphosphate [RHEA:22328]

Not placed at a step:
Member: tRNA uracil 4-sulfurtransferase (EC 2.8.1.4). Genes: thiI (F8D48_04125, A0A7C8BRH9)
  [ThiI sulfur-carrier protein]-S-sulfanyl-L-cysteine + a uridine in tRNA + 2 reduced [2Fe-2S]-[ferredoxin] + ATP + H(+) = [ThiI sulfur-carrier protein]-L-cysteine + a 4-thiouridine in tRNA + 2 oxidized [2Fe-2S]-[ferredoxin] + AMP + diphosphate [RHEA:24176]
  [ThiS sulfur-carrier protein]-C-terminal Gly-Gly-AMP + S-sulfanyl-L-cysteinyl-[cysteine desulfurase] + AH2 = [ThiS sulfur-carrier protein]-C-terminal-Gly-aminoethanethioate + L-cysteinyl-[cysteine desulfurase] + A + AMP + 2 H(+) [RHEA:43340]
Member: phosphomethylpyrimidine synthase (EC 4.1.99.17). Genes: thiC (F8D48_10680, A0A7C8BSX8)
  5-amino-1-(5-phospho-beta-D-ribosyl)imidazole + S-adenosyl-L-methionine = 4-amino-2-methyl-5-(phosphooxymethyl)pyrimidine + CO + 5'-deoxyadenosine + formate + L-methionine + 3 H(+) [RHEA:24840]

Pathway: thiamine diphosphate biosynthesis (cofactor biosynthesis) in Adlercreutzia muris.
